Glyoxylate Metabolism in Marinobacterium profundum PAMC 27536
Subsystem of EMBL GEMs Marinobacterium profundum PAMC 27536, a genome-scale metabolic model of Marinobacterium profundum PAMC 27536. It holds 4 reactions and 8 genes.
The model file names no subsystems; reactions are grouped by the subsystem or pathway that their identifiers have in BiGG, VMH, KEGG or MetaCyc, so a group may be only a fragment of its pathway.

1. Glyoxalate carboligase, EC 4.1.1.47
   2 Glyoxylate + H+ → 2-Hydroxy-3-oxopropanoate + CO2  (cytosol)
   Genes: WP_067290605.1 or WP_067294957.1

2. Glycerate kinase, EC 2.7.1.31
   ATP + (R)-Glycerate → 3-Phospho-D-glycerate + ADP + H+  (cytosol)
   Genes: WP_067294200.1 or WP_067298108.1

3. Glycolate dehydrogenase (NAD), EC 1.1.1.79
   Glyoxylate + H+ + Nicotinamide adenine dinucleotide - reduced → Glycolate + Nicotinamide adenine dinucleotide  (cytosol)
   Genes: WP_067288288.1 or WP_067290426.1 or WP_067291527.1 or WP_067298420.1

4. Glycolate dehydrogenase (NADP), EC 1.1.1.79
   Glyoxylate + H+ + Nicotinamide adenine dinucleotide phosphate - reduced → Glycolate + Nicotinamide adenine dinucleotide phosphate  (cytosol)
   Genes: WP_067290426.1 or WP_067291527.1 or WP_067298420.1

Genes: WP_067290605.1, WP_067294957.1, WP_067294200.1, WP_067298108.1, WP_067288288.1, WP_067290426.1, WP_067291527.1, WP_067298420.1